S-adenosyl-L-methionine biosynthesis in Oceanobacillus oncorhynchi

Class: Amino-acid biosynthesis. Proteins placed by automatic annotation (unreviewed entries).

Sub-pathway: S-adenosyl-L-methionine from L-methionine
Step 1 of 1: methionine adenosyltransferase (EC 2.5.1.6). Genes: metK (BN997_01350, A0A0A1M883)
  L-methionine + ATP + H2O = S-adenosyl-L-methionine + phosphate + diphosphate [RHEA:21080]
